A KEGG organism pathway
Organism: Komagataeibacter medellinensis (Prokaryotes > Bacteria > Alphaproteobacteria > Komagataeibacter)
Projected from a reference pathway through KEGG orthologs, so not all of it need apply to this organism.

[Reactions]
5-Hydroxy-L-tryptophan => Serotonin. 5-Hydroxy-L-tryptophan <=> Serotonin + CO2 (R02701, EC 4.1.1.28). Catalysed by aromatic-L-amino-acid/L-tryptophan decarboxylase: GLX_05560.
L-Tryptophan => Tryptamine. L-Tryptophan <=> Tryptamine + CO2 (R00685, EC 4.1.1.105, 4.1.1.28). Catalysed by aromatic-L-amino-acid/L-tryptophan decarboxylase: GLX_05560.
3-Hydroxyanthranilate => Cinnavalininate. 2 3-Hydroxyanthranilate + 4 Oxygen <=> Cinnavalininate + 2 Superoxide + 2 Hydrogen peroxide + 2 H+ (R02670, EC 1.11.1.6). Catalysed by catalase: GLX_03140.
Indole-3-acetaldehyde => Indole-3-acetate. Indole-3-acetaldehyde + NAD+ + H2O <=> Indole-3-acetate + NADH + H+ (R02678, EC 1.2.1.3). Catalysed by aldehyde dehydrogenase (NAD+): GLX_00700.
(Indol-3-yl)acetamide => Indole-3-acetate. (Indol-3-yl)acetamide + H2O <=> Indole-3-acetate + Ammonia (R03096, EC 3.5.1.4). Catalysed by amidase: GLX_01020, GLX_14610.
3-Indoleacetonitrile => Indole-3-acetate. 3-Indoleacetonitrile + 2 H2O <=> Indole-3-acetate + Ammonia (R03093, EC 3.5.5.1). Catalysed by nitrilase: GLX_30100.
3-Hydroxykynurenamine => 4,8-Dihydroxyquinoline. 3-Hydroxykynurenamine + Oxygen <=> 4,8-Dihydroxyquinoline + Ammonia + Hydrogen peroxide (R04907, EC 1.4.3.4). Catalysed by monoamine oxidase: GLX_01410.
2-Oxoadipate => Glutaryl-CoA. 2-Oxoadipate + CoA + NAD+ <=> Glutaryl-CoA + CO2 + NADH + H+ (R01933, EC 1.2.1.-). Catalysed by dihydrolipoyl dehydrogenase: GLX_07530, GLX_19840; 2-oxoglutarate dehydrogenase E2 component (dihydrolipoamide succinyltransferase): GLX_19830.
5-Hydroxykynurenine => 5-Hydroxykynurenamine. 5-Hydroxykynurenamine + CO2 <=> 5-Hydroxykynurenine (R04909, EC 4.1.1.28). Catalysed by aromatic-L-amino-acid/L-tryptophan decarboxylase: GLX_05560.
5-Hydroxykynurenamine => 4,6-Dihydroxyquinoline. 5-Hydroxykynurenamine + H2O + Oxygen <=> 4,6-Dihydroxyquinoline + Ammonia + Hydrogen peroxide + H2O (R04908, EC 1.4.3.4). Catalysed by monoamine oxidase: GLX_01410.
Serotonin => 5-Hydroxyindoleacetaldehyde. Serotonin + H2O + Oxygen <=> 5-Hydroxyindoleacetaldehyde + Ammonia + Hydrogen peroxide (R02908, EC 1.4.3.4). Catalysed by monoamine oxidase: GLX_01410.
5-Hydroxyindoleacetaldehyde => 5-Hydroxyindoleacetate. 5-Hydroxyindoleacetaldehyde + NAD+ + H2O <=> 5-Hydroxyindoleacetate + H+ + NADH (R04903, EC 1.2.1.3). Catalysed by aldehyde dehydrogenase (NAD+): GLX_00700.
Tryptamine => Indole-3-acetaldehyde. Tryptamine + H2O + Oxygen <=> Indole-3-acetaldehyde + Ammonia + Hydrogen peroxide (R02173, EC 1.4.3.4). Catalysed by monoamine oxidase: GLX_01410.

The pathway described above: Tryptophan metabolism - Komagataeibacter medellinensis
KEGG pathway gxy00380
Class: Metabolism > Amino acid metabolism
